One subsystem of EMBL GEMs Luteipulveratus mongoliensis MN07 A0370, a genome-scale metabolic model of Luteipulveratus mongoliensis MN07 A0370: 87 reactions and 76 genes.
The model file names no subsystems; reactions are grouped by the subsystem or pathway that their identifiers have in BiGG, VMH, KEGG or MetaCyc, so a group may be only a fragment of its pathway.

- H+ [extracellular space] + 2 Hydroxymethyl phenol [extracellular space] <-> H+ [cytosol] + 2 Hydroxymethyl phenol [cytosol]. 2  hydroxymethyl phenol transport inout via proton symport, no gene assigned.
- 3'-AMP [extracellular space] + H+ [extracellular space] <-> H+ [cytosol] + 3'-AMP [cytosol]. 3  AMP transport inout via proton symport, no gene assigned.
- 3'-cmp [extracellular space] + H+ [extracellular space] <-> H+ [cytosol] + 3'-cmp [cytosol]. 3  CMP transport in via proton symport, no gene assigned.
- 3'-GMP [extracellular space] + H+ [extracellular space] <-> H+ [cytosol] + 3'-GMP [cytosol]. Guanosine 3  phsophate transport inout via proton symport, no gene assigned.
- 3'-UMP [extracellular space] + H+ [extracellular space] <-> H+ [cytosol] + 3'-UMP [cytosol]. 3  UMP transport in via proton symport, no gene assigned.
- L Arabinitol [extracellular space] <-> L Arabinitol [cytosol]. L arabinitol transport via passive diffusion, no gene assigned.
- Phosphoenolpyruvate [cytosol] + N-Acetyl-D-glucosamine [extracellular space] -> N-Acetyl-D-glucosamine 6-phosphate [cytosol] + Pyruvate [cytosol]. N-Acetyl-D-glucosamine transport via PEP:Pyr PTS, no gene assigned.
- Acetyl-cystine-bimane [cytosol] <-> Acetyl-cystine-bimane [extracellular space]. ACYSBMNt, no gene assigned.
- Adenosine [extracellular space] + H+ [extracellular space] -> Adenosine [cytosol] + H+ [cytosol]. Adenosine transport in via proton symport, encoded by WP_052590223.1.
- ATP [cytosol] + H2O [cytosol] + L-Alanine [extracellular space] -> ADP [cytosol] + L-Alanine [cytosol] + H+ [cytosol] + Phosphate [cytosol]. L-alanine transport via ABC system, encoded by WP_052592442.1 and WP_052592443.1 and WP_052592444.1 and WP_052592446.1 and WP_083450162.1.
- ATP [cytosol] + H2O [cytosol] + L-Arabinose [extracellular space] -> ADP [cytosol] + L-Arabinose [cytosol] + H+ [cytosol] + Phosphate [cytosol]. L-arabinose transport via ABC system (EC 3.6.3.17), encoded by WP_052591904.1 or (WP_052591028.1 and WP_052593227.1 and WP_052594281.1).
- L-Arabinose [extracellular space] + H+ [extracellular space] <-> L-Arabinose [cytosol] + H+ [cytosol]. L-arabinose transport via proton symport, encoded by WP_052590386.1.
- Phosphoenolpyruvate [cytosol] + Arbutin [extracellular space] -> Arbutin 6-phosphate [cytosol] + Pyruvate [cytosol]. Arbutin transport via PEPPyr PTS, no gene assigned.
- L-Asparagine [extracellular space] + H+ [extracellular space] <-> L-Asparagine [cytosol] + H+ [cytosol]. L asparagine reversible transport via proton symport, encoded by WP_052593959.1.
- Bimane [cytosol] <-> Bimane [extracellular space]. BMNt, no gene assigned.
- Calcium [cytosol] + H+ [extracellular space] <-> H+ [cytosol] + Calcium [extracellular space]. Calcium transport inout via proton antiporter, encoded by WP_052590592.1 or WP_052592863.1.
- Cadmium [cytosol] + H+ [extracellular space] + Potassium [extracellular space] -> H+ [cytosol] + Potassium [cytosol] + Cadmium [extracellular space]. Cadminum transport out via antiport, encoded by WP_052590144.1.
- ATP [cytosol] + H2O [cytosol] + Cellulose (n=6 repeating units) [extracellular space] -> ADP [cytosol] + H+ [cytosol] + Phosphate [cytosol] + Cellulose (n=6 repeating units) [cytosol]. Oligo-cellulose (6) transport via ABC system, no gene assigned.
- Phosphoenolpyruvate [cytosol] + Cellobiose [extracellular space] -> Pyruvate [periplasm] + 6pgg c [cytosol]. Cellobiose transport via PEP:Pyr PTS, no gene assigned.
- ATP [cytosol] + H2O [cytosol] + Choline [extracellular space] -> ADP [cytosol] + Choline [cytosol] + H+ [cytosol] + Phosphate [cytosol]. Choline transport via ABC system, encoded by WP_052596009.1 and WP_052596011.1 and WP_052596012.1 and WP_083450622.1.
- ATP [cytosol] + H2O [cytosol] + Choline sulfate [extracellular space] -> ADP [cytosol] + H+ [cytosol] + Phosphate [cytosol] + Choline sulfate [cytosol]. Choline sulfate transport in via ABC system, no gene assigned.
- Citrate [extracellular space] + H+ [extracellular space] + Nickel [extracellular space] -> Citrate [cytosol] + H+ [cytosol] + Nickel [cytosol]. Citrate transport in via Ni complex, no gene assigned.
- Co2+ [cytosol] <-> Co2+ [extracellular space]. Cobalt (Co+2) transport via diffusion (extracellular to cytoplasm), encoded by WP_052593033.1.
- ATP [cytosol] + H2O [cytosol] + L-Carnitine [extracellular space] -> ADP [cytosol] + L-Carnitine [cytosol] + H+ [cytosol] + Phosphate [cytosol]. L-carnitine transport via ABC system, encoded by WP_052596009.1 and WP_052596011.1 and WP_052596012.1 and WP_083450622.1.
- Cytosine [extracellular space] + H+ [extracellular space] -> Cytosine [cytosol] + H+ [cytosol]. Cytosine transport in via proton symport, encoded by WP_052589904.1 or WP_052590223.1.
- H+ [extracellular space] + Diacetyl [cytosol] -> H+ [cytosol] + Diacetyl [extracellular space]. Diacetyl transport out via proton antiport, no gene assigned.
- ATP [cytosol] + H2O [cytosol] + Cys-Gly [extracellular space] -> ADP [cytosol] + Cys-Gly [cytosol] + H+ [cytosol] + Phosphate [cytosol]. Dipeptide transport via ABC system  cgly, encoded by WP_052590115.1 and WP_052590661.1 and WP_052594548.1 and WP_083450155.1.
- ATP [cytosol] + H2O [cytosol] + Fe2+ [extracellular space] -> ADP [cytosol] + Fe2+ [cytosol] + H+ [cytosol] + Phosphate [cytosol]. Iron (II) transport via ABC system, encoded by WP_052590962.1.
- ATP [cytosol] + H2O [cytosol] + Fe3+ [extracellular space] -> ADP [cytosol] + Fe3+ [cytosol] + H+ [cytosol] + Phosphate [cytosol]. Iron (III) transport via ABC system (EC 3.6.3.30), encoded by WP_052590962.1.
- Fe3+ [extracellular space] -> Fe3+ [cytosol]. Ferric iron uptake, plasma membrane, encoded by WP_052593926.1 and WP_052593928.1 and WP_052593930.1.
- Fumarate [extracellular space] + H+ [extracellular space] <-> Fumarate [cytosol] + H+ [cytosol]. Fumarate reversible transport via symport, encoded by WP_052592844.1.
- D-Galactose [extracellular space] + H+ [extracellular space] -> D-Galactose [cytosol] + H+ [cytosol]. D galactose transport in via proton symport, encoded by WP_052590386.1.
- D-Galacturonate [extracellular space] + H+ [extracellular space] <-> D-Galacturonate [cytosol] + H+ [cytosol]. D-galacturonate transport via proton symport, reversible, encoded by WP_052596194.1.
- ATP [cytosol] + H2O [cytosol] + D-Glucose [extracellular space] -> ADP [cytosol] + D-Glucose [cytosol] + H+ [cytosol] + Phosphate [cytosol]. D-glucose transport via ABC system (EC 3.6.3.17), encoded by WP_052594635.1 and WP_052594637.1 and WP_052594639.1.
- D-Glucuronate [extracellular space] + H+ [extracellular space] <-> D-Glucuronate [cytosol] + H+ [cytosol]. D-glucuronate transport via proton symport, reversible, encoded by WP_052596194.1.
- ATP [cytosol] + H2O [cytosol] + L-Glutamine [extracellular space] -> ADP [cytosol] + L-Glutamine [cytosol] + H+ [cytosol] + Phosphate [cytosol]. L-glutamine transport via ABC system (EC 3.6.3.21), encoded by WP_052590883.1 and WP_052595659.1 and WP_083450393.1.
- ATP [cytosol] + H2O [cytosol] + L-Glutamate [extracellular space] -> ADP [cytosol] + L-Glutamate [cytosol] + H+ [cytosol] + Phosphate [cytosol]. L-glutamate transport via ABC system (EC 3.6.3.21), encoded by WP_052594317.1 and WP_083450393.1.
- ATP [cytosol] + H2O [cytosol] + Beta-1,3/1,4-glucan (Barley, n=6, Glc beta1->3,4 Glc) [extracellular space] -> ADP [cytosol] + H+ [cytosol] + Phosphate [cytosol] + Beta-1,3/1,4-glucan (Barley, n=6, Glc beta1->3,4 Glc) [cytosol]. Glucan transport via ATP transporter, no gene assigned.
- ATP [cytosol] + H2O [cytosol] + Beta-1,3/1,4-glucan (Barley, n=4, Glc beta1->3,4 Glc) [extracellular space] -> ADP [cytosol] + H+ [cytosol] + Phosphate [cytosol] + Beta-1,3/1,4-glucan (Barley, n=4, Glc beta1->3,4 Glc) [cytosol]. Glucan transport via ATP transporter, no gene assigned.
- Glycerol 3-phosphate [extracellular space] + H+ [extracellular space] -> Glycerol 3-phosphate [cytosol] + H+ [cytosol]. Glycerol 3 phosphate transport in via proton symport, encoded by WP_052593215.1.
- ATP [cytosol] + H2O [cytosol] + Glycine betaine [extracellular space] -> ADP [cytosol] + Glycine betaine [cytosol] + H+ [cytosol] + Phosphate [cytosol]. Glycine betaine transport via ABC system, encoded by WP_052596009.1 and WP_052596011.1 and WP_052596012.1 and WP_083450622.1.
- Glycine betaine [extracellular space] + H+ [extracellular space] <-> Glycine betaine [cytosol] + H+ [cytosol]. Glycine betaine transport via proton symport, reversible, encoded by WP_083450314.1.
- ATP [cytosol] + H2O [cytosol] + Glycerol 3-phosphate [extracellular space] -> ADP [cytosol] + Glycerol 3-phosphate [cytosol] + H+ [cytosol] + Phosphate [cytosol]. Sn-Glycerol 3-phosphate transport via ABC system (EC 3.6.3.20), encoded by WP_052591029.1 and WP_052593443.1 and WP_052596936.1.
- Phosphate [cytosol] + Glycerol 3-phosphate [extracellular space] -> Glycerol 3-phosphate [cytosol] + Phosphate [extracellular space]. Glycerol-3-phosphate : phosphate antiporter, encoded by WP_052593215.1.
- Glycerol [extracellular space] -> Glycerol [cytosol]. Glycerol transport via uniport (facilitated diffusion), encoded by WP_052597534.1.
- H+ [periplasm] + Hexadecanoate (n-C16:0) [periplasm] -> H+ [cytosol] + Hexadecanoate (n-C16:0) [cytosol]. Hexadecanoate transport via proton symport, encoded by WP_083450050.1.
- ATP [cytosol] + H2O [cytosol] + Hexanesulfonate [extracellular space] -> ADP [cytosol] + H+ [cytosol] + Phosphate [cytosol] + Hexanesulfonate [cytosol]. Hexanesulfonate transport via ABC system, no gene assigned.
- H+ [extracellular space] + Hydroquinone [extracellular space] <-> H+ [cytosol] + Hydroquinone [cytosol]. Hydroquinone transport inout via proton symport, no gene assigned.
- ATP [cytosol] + H2O [cytosol] + L-Isoleucine [extracellular space] -> ADP [cytosol] + H+ [cytosol] + L-Isoleucine [cytosol] + Phosphate [cytosol]. L-isoleucine transport via ABC system, encoded by WP_052592442.1 and WP_052592443.1 and WP_052592444.1 and WP_052592446.1 and WP_083450162.1.
- H+ [extracellular space] + Inosine [extracellular space] -> H+ [cytosol] + Inosine [cytosol]. Inosine transport in via proton symport, encoded by WP_052590223.1.
- ATP [cytosol] + H2O [cytosol] + Potassium [extracellular space] -> ADP [cytosol] + H+ [cytosol] + Potassium [cytosol] + Phosphate [cytosol]. Potassium ABC transporter (EC 3.6.3.12), encoded by WP_052593751.1 and WP_052593753.1 and WP_052597214.1.
- ATP [cytosol] + H2O [cytosol] + Lactose [extracellular space] -> ADP [cytosol] + H+ [cytosol] + Lactose [cytosol] + Phosphate [cytosol]. Lactose transport via ABC system (import), encoded by WP_052589245.1 and WP_052596936.1 and WP_052596939.1.
- ATP [cytosol] + H2O [cytosol] + L-Leucine [extracellular space] -> ADP [cytosol] + H+ [cytosol] + L-Leucine [cytosol] + Phosphate [cytosol]. L-leucine transport via ABC system, encoded by WP_052592442.1 and WP_052592443.1 and WP_052592444.1 and WP_052592446.1 and WP_083450162.1.
- ATP [cytosol] + H2O [cytosol] + Laminaribiose [extracellular space] -> ADP [cytosol] + H+ [cytosol] + Phosphate [cytosol] + Laminaribiose [cytosol]. Laminoribiose transport via ABC-transporter, no gene assigned.
- L-Lysine [cytosol] + H+ [extracellular space] -> H+ [cytosol] + L-Lysine [extracellular space]. L lysine transport out via proton antiport reversible, encoded by WP_052591190.1.
- H+ [extracellular space] + L-Malate [extracellular space] <-> H+ [cytosol] + L-Malate [cytosol]. L malate reversible transport via proton symport, encoded by WP_052592844.1.
- ATP [cytosol] + H2O [cytosol] + Maltose [extracellular space] -> ADP [cytosol] + H+ [cytosol] + Maltose [cytosol] + Phosphate [cytosol]. Maltose transport via ABC system (EC 3.6.3.19), encoded by WP_052594635.1 and WP_052594637.1 and WP_052594639.1.
- ATP [cytosol] + H2O [cytosol] + Maltoheptaose [extracellular space] -> ADP [cytosol] + H+ [cytosol] + Maltoheptaose [cytosol] + Phosphate [cytosol]. MALTHPabc, encoded by WP_052594635.1 and WP_052594637.1 and WP_052594639.1.
- Phosphoenolpyruvate [cytosol] + Maltose [extracellular space] -> Maltose 6'-phosphate [cytosol] + Pyruvate [cytosol]. Maltose transport via PEP:Pyr PTS, no gene assigned.
- ATP [cytosol] + H2O [cytosol] + L-Methionine [extracellular space] -> ADP [cytosol] + H+ [cytosol] + L-Methionine [cytosol] + Phosphate [cytosol]. L-methionine transport via ABC system, encoded by WP_052595052.1 and WP_052595054.1 and WP_052595056.1.
- Magnesium [extracellular space] -> Magnesium [cytosol]. Magnesium transport in/out via permease (no H+), encoded by WP_052593033.1 or WP_052594458.1.
- H+ [extracellular space] + Mn2+ [extracellular space] -> H+ [cytosol] + Mn2+ [cytosol]. Manganese transport in via proton symport, encoded by WP_083449902.1.
- Sodium [cytosol] + 2 H+ [extracellular space] -> 2 H+ [cytosol] + Sodium [extracellular space]. Sodium proton antiporter (H:NA is 2), encoded by WP_052595594.1.
- H+ [extracellular space] + Nitrate [extracellular space] -> H+ [cytosol] + Nitrate [cytosol]. Nitrate transport in via proton symport, no gene assigned.
- H+ [periplasm] + Undecaprenyl diphosphate galactose-rhamnose-mannose-abequose-acetyl [cytosol] -> H+ [cytosol] + Undecaprenyl diphosphate galactose-rhamnose-mannose-abequose-acetyl [periplasm]. O-antigen unit (O5) translocase, no gene assigned.
- Undecaprenyl diphosphate galactose-rhamnose-mannose-abequose-acetyl [periplasm] -> Undecaprenyl diphosphate galactose-rhamnose-mannose-abequose-acetyl [extracellular space]. O-antigen unit (O5) translocase, no gene assigned.
- Phthiocerol dimycocerosate A (Mtb) [cytosol] -> Phthiocerol dimycocerosate A (Mtb) [extracellular space]. Pdima translocase, no gene assigned.
- ATP [cytosol] + H2O [cytosol] + Phosphate [extracellular space] -> ADP [cytosol] + H+ [cytosol] + 2 Phosphate [cytosol]. Phosphate transport via ABC system (EC 3.6.3.27), encoded by WP_052590705.1.
- ATP [cytosol] + H2O [cytosol] + L-Proline [extracellular space] -> ADP [cytosol] + H+ [cytosol] + Phosphate [cytosol] + L-Proline [cytosol]. L-proline transport via ABC system, encoded by WP_052596009.1 and WP_052596011.1 and WP_052596012.1 and WP_083450622.1.
- H+ [extracellular space] + Raffinose [extracellular space] -> H+ [cytosol] + Raffinose [cytosol]. Raffinose transport in via proton symport, no gene assigned.
- ATP [cytosol] + H2O [cytosol] + D-Ribose [extracellular space] -> ADP [cytosol] + H+ [cytosol] + Phosphate [cytosol] + D-Ribose [cytosol]. D-ribose transport via ABC system (EC 3.6.3.17), encoded by (WP_052590639.1 and WP_052590642.1 and WP_052590644.1) or (WP_052594635.1 and WP_052594637.1 and WP_052594639.1) or (WP_052590669.1 and WP_052590671.1 and WP_052590673.1 and WP_052596654.1).
- H+ [extracellular space] + Sulfate [extracellular space] -> H+ [cytosol] + Sulfate [cytosol]. Sulfate transport in via proton symport, encoded by WP_083450391.1.
- ATP [cytosol] + H2O [cytosol] + Spermidine [extracellular space] -> ADP [cytosol] + H+ [cytosol] + Phosphate [cytosol] + Spermidine [cytosol]. Spermidine transport via ABC system (EC 3.6.3.31), no gene assigned.
- Sulfur [extracellular space] <-> Sulfur [cytosol]. Sulfur diffusion, spontaneous (no gene).
- ATP [cytosol] + H2O [cytosol] + Thiamin [extracellular space] -> ADP [cytosol] + H+ [cytosol] + Phosphate [cytosol] + Thiamin [cytosol]. Thiamine transport via ABC system, encoded by WP_052590241.1 and WP_083450471.1 and WP_083450549.1.
- H+ [extracellular space] + L-Threonine [extracellular space] <-> H+ [cytosol] + L-Threonine [cytosol]. L threonine reversible transport via proton symport, encoded by WP_052590786.1.
- ATP [cytosol] + H2O [cytosol] + Trehalose [extracellular space] -> ADP [cytosol] + H+ [cytosol] + Phosphate [cytosol] + Trehalose [cytosol]. Trehalose  transport via ABC system, encoded by WP_052594635.1 and WP_052594637.1 and WP_052594639.1.
- H+ [extracellular space] + Uracil [extracellular space] -> H+ [cytosol] + Uracil [cytosol]. Uracil transport in via proton symport, encoded by WP_083450271.1.
- H+ [extracellular space] + Urate [extracellular space] <-> H+ [cytosol] + Urate [cytosol]. Urate permease, no gene assigned.
- ATP [cytosol] + H2O [cytosol] + L-Valine [extracellular space] -> ADP [cytosol] + H+ [cytosol] + Phosphate [cytosol] + L-Valine [cytosol]. L-valine transport via ABC system, encoded by WP_052592442.1 and WP_052592443.1 and WP_052592444.1 and WP_052592446.1 and WP_083450162.1.
- ATP [cytosol] + H2O [cytosol] + Xylotriose [extracellular space] -> ADP [cytosol] + H+ [cytosol] + Phosphate [cytosol] + Xylotriose [cytosol]. Xylotriose ABC transport, no gene assigned.
- ATP [cytosol] + H2O [cytosol] + D-Xylose [extracellular space] -> ADP [cytosol] + H+ [cytosol] + Phosphate [cytosol] + D-Xylose [cytosol]. D-xylose transport via ABC system, encoded by (WP_052594635.1 and WP_052594637.1 and WP_052594639.1) or (WP_052595323.1 and WP_052595325.1 and WP_083450609.1).
- ATP [cytosol] + H2O [cytosol] + Xylobiose [extracellular space] -> ADP [cytosol] + H+ [cytosol] + Phosphate [cytosol] + Xylobiose [cytosol]. Xylobiose ABC transport, no gene assigned.
- H+ [extracellular space] + D-Xylose [extracellular space] -> H+ [cytosol] + D-Xylose [cytosol]. D-xylose transport in via proton symport, encoded by WP_052590386.1.
- Zinc [cytosol] + H+ [extracellular space] + Potassium [extracellular space] -> H+ [cytosol] + Potassium [cytosol] + Zinc [extracellular space]. Zinc transport out via antiport, encoded by WP_052590144.1.
- ATP [cytosol] + H2O [cytosol] + Cu2+ [extracellular space] -> ADP [cytosol] + Cu2+ [cytosol] + H+ [cytosol] + Phosphate [cytosol]. Copper transport via ABC system (EC 3.6.3.4), encoded by WP_052596352.1.
- ATP [cytosol] + Cu2+ [cytosol] + H2O [cytosol] -> ADP [cytosol] + H+ [cytosol] + Phosphate [cytosol] + Cu2+ [extracellular space]. Copper export via ATPase (EC 3.6.3.4), encoded by WP_052596352.1 or WP_083450419.1.

Subsystem: Transport